Chloroalkane and chloroalkene degradation - Marinilactibacillus sp. 15R
KEGG pathway marr00625
Organism: Marinilactibacillus sp. 15R (Prokaryotes > Bacteria > Bacilli > Marinilactibacillus)
The steps and any description are KEGG's general ones. This genome's genes are matched to them by orthology.
Class: Metabolism > Xenobiotics biodegradation and metabolism

## Reactions
  Chloroacetaldehyde => Chloroacetic acid. Chloroacetaldehyde + NAD+ + H2O <=> Chloroacetic acid + NADH + H+ (R05286, EC 1.2.1.3). Catalysed by aldehyde dehydrogenase (NAD+): BKP56_01095, BKP56_03800.
  trans-3-Chloro-2-propene-1-ol => trans-3-Chloroallyl aldehyde. trans-3-Chloro-2-propene-1-ol + NAD+ <=> trans-3-Chloroallyl aldehyde + NADH + H+ (R05233, EC 1.1.1.1). Catalysed by S-(hydroxymethyl)glutathione dehydrogenase / alcohol dehydrogenase: BKP56_09830; acetaldehyde dehydrogenase / alcohol dehydrogenase: BKP56_09610.
  trans-3-Chloroallyl aldehyde => trans-3-Chloroacrylic acid. trans-3-Chloroallyl aldehyde + H2O <=> trans-3-Chloroacrylic acid + 2 H+ (R05237, EC 1.2.1.3). Catalysed by aldehyde dehydrogenase (NAD+): BKP56_01095, BKP56_03800.
  cis-3-Chloro-2-propene-1-ol => cis-3-Chloroallyl aldehyde. cis-3-Chloro-2-propene-1-ol + NAD+ <=> cis-3-Chloroallyl aldehyde + NADH + H+ (R05234, EC 1.1.1.1). Catalysed by S-(hydroxymethyl)glutathione dehydrogenase / alcohol dehydrogenase: BKP56_09830; acetaldehyde dehydrogenase / alcohol dehydrogenase: BKP56_09610.
  cis-3-Chloroallyl aldehyde => cis-3-Chloroacrylic acid. cis-3-Chloroallyl aldehyde + H2O <=> cis-3-Chloroacrylic acid + 2 H+ (R05238, EC 1.2.1.3). Catalysed by aldehyde dehydrogenase (NAD+): BKP56_01095, BKP56_03800.

## Other genes on the map
  BKP56_05570: noncanonical pyrimidine nucleotidase, YjjG family
